# Cysteine and methionine metabolism - Advenella mimigardefordensis
KEGG pathway amim00270
Organism: Advenella mimigardefordensis (Prokaryotes > Bacteria > Betaproteobacteria > Advenella)
Projected from a reference pathway through KEGG orthologs, so not all of it need apply to this organism.
Class: Metabolism > Amino acid metabolism

[Cysteine biosynthesis, serine => cysteine (module M00021, complete in this genome)]
1. L-Serine <=> O-Acetyl-L-serine. L-Serine + Acetyl-CoA <=> O-Acetyl-L-serine + CoA (R00586, EC 2.3.1.30). Catalysed by serine O-acetyltransferase: cysE (MIM_c09270).
2. O-Acetyl-L-serine + Hydrogen sulfide => L-Cysteine. O-Acetyl-L-serine + Hydrogen sulfide <=> L-Cysteine + Acetate (R00897, EC 2.5.1.47). Catalysed by cysteine synthase: cysK (MIM_c16980).

[Methionine biosynthesis, aspartate => homoserine => methionine (module M00017, partly present)]
1. L-Aspartate => 4-Phospho-L-aspartate. ATP + L-Aspartate <=> ADP + 4-Phospho-L-aspartate (R00480, EC 2.7.2.4). Catalysed by aspartate kinase: lysC (MIM_c13010).
2. 4-Phospho-L-aspartate => L-Aspartate 4-semialdehyde. L-Aspartate 4-semialdehyde + Orthophosphate + NADP+ <=> 4-Phospho-L-aspartate + NADPH + H+ (R02291, EC 1.2.1.11). Catalysed by aspartate-semialdehyde dehydrogenase: asd (MIM_c16730).
3. L-Aspartate 4-semialdehyde <=> L-Homoserine. L-Homoserine + NAD+ <=> L-Aspartate 4-semialdehyde + NADH + H+ (R01773, EC 1.1.1.3). Catalysed by homoserine dehydrogenase: hom (MIM_c14930). Alternatively: L-Homoserine + NADP+ <=> L-Aspartate 4-semialdehyde + NADPH + H+ (R01775, EC 1.1.1.3). Catalysed by homoserine dehydrogenase: hom.
4. L-Homoserine <=> O-Succinyl-L-homoserine. Succinyl-CoA + L-Homoserine <=> CoA + O-Succinyl-L-homoserine (R01777, EC 2.3.1.46). Catalysed by homoserine O-acetyltransferase/O-succinyltransferase: metX (MIM_c08840).
5. O-Succinyl-L-homoserine => L-Cystathionine. Reaction R03260. No gene is listed for this step.
6. From the product of step 3: L-Homoserine => O-Phospho-L-homoserine. Reaction R01771. No gene is listed for this step.
7. O-Phospho-L-homoserine => L-Cystathionine. Reaction R13363. No gene is listed for this step.
8. L-Cystathionine => L-Homocysteine. L-Cystathionine + H2O <=> L-Homocysteine + Ammonia + Pyruvate (R01286, EC 4.4.1.13). Catalysed by cysteine-S-conjugate beta-lyase: metC1 (MIM_c03480), metC2 (MIM_c37430), metC3 (MIM_c38200).
9. L-Homocysteine => L-Methionine. 5-Methyltetrahydrofolate + L-Homocysteine <=> Tetrahydrofolate + L-Methionine (R00946, EC 2.1.1.13). Catalysed by 5-methyltetrahydrofolate--homocysteine methyltransferase: metH (MIM_c36950). Alternatively: 5-Methyltetrahydropteroyltri-L-glutamate + L-Homocysteine <=> Tetrahydropteroyltri-L-glutamate + L-Methionine (R04405, EC 2.1.1.14). Catalysed by 5-methyltetrahydropteroyltriglutamate--homocysteine methyltransferase: metE1 (MIM_c18260), metE2 (MIM_c33710).

[Methionine degradation (module M00035, partly present)]
1. L-Methionine => S-Adenosyl-L-methionine. Orthophosphate + Diphosphate + S-Adenosyl-L-methionine <=> ATP + L-Methionine + H2O (R00177, EC 2.5.1.6). Catalysed by S-adenosylmethionine synthetase: metK (MIM_c05180).
2. S-Adenosyl-L-methionine => S-Adenosyl-L-homocysteine. S-Adenosyl-L-methionine + DNA cytosine <=> S-Adenosyl-L-homocysteine + 5-Methylcytosine in DNA (R04858, EC 2.1.1.37). Catalysed by DNA (cytosine-5)-methyltransferase 1: MIM_c34270.
3. S-Adenosyl-L-homocysteine => L-Homocysteine. S-Adenosyl-L-homocysteine + H2O <=> Adenosine + L-Homocysteine (R00192, EC 3.13.2.1). Catalysed by adenosylhomocysteinase: ahcY (MIM_c05190).
4. L-Serine + L-Homocysteine => L-Cystathionine. Reaction R01290. No gene is listed for this step.

[Further reactions]
- 5'-Methylthioadenosine => S-Methyl-5-thio-D-ribose 1-phosphate. 5'-Methylthioadenosine + Orthophosphate <=> Adenine + S-Methyl-5-thio-D-ribose 1-phosphate (R01402, EC 2.4.2.28). Catalysed by purine-nucleoside/S-methyl-5'-thioadenosine phosphorylase / adenosine deaminase: MIM_c13520.
- 4-Methylthio-2-oxobutanoic acid => L-Methionine. 4-Methylthio-2-oxobutanoic acid + L-Glutamate <=> L-Methionine + 2-Oxoglutarate (R07396, EC 2.6.1.57). Catalysed by aromatic-amino-acid transaminase: aspC1 (MIM_c18180).
- Methanethiol => L-Methionine. O-Acetyl-L-homoserine + Methanethiol <=> L-Methionine + Acetate (R00651, EC 2.5.1.49). Catalysed by O-acetylhomoserine (thiol)-lyase: MIM_c15610, MIM_c30350.
- L-Homoserine => O-Acetyl-L-homoserine. Acetyl-CoA + L-Homoserine <=> CoA + O-Acetyl-L-homoserine (R01776, EC 2.3.1.31). Catalysed by homoserine O-acetyltransferase/O-succinyltransferase: metX.
- O-Acetyl-L-homoserine => L-Homocysteine. O-Acetyl-L-homoserine + Hydrogen sulfide <=> L-Homocysteine + Acetate (R01287, EC 2.5.1.49). Catalysed by O-acetylhomoserine (thiol)-lyase: MIM_c15610, MIM_c30350.
- O-Acetyl-L-homoserine => L-Homocysteine. O-Acetyl-L-homoserine + Thiosulfate + Thioredoxin + H+ <=> L-Homocysteine + Sulfite + Thioredoxin disulfide + Acetate (R02026). Catalysed by O-acetylhomoserine (thiol)-lyase: MIM_c15610, MIM_c30350.
- (S)-2-Aminobutanoate => gamma-L-Glutamyl-L-2-aminobutyrate. ATP + L-Glutamate + (S)-2-Aminobutanoate <=> ADP + Orthophosphate + gamma-L-Glutamyl-L-2-aminobutyrate (R10993, EC 6.3.2.2). Catalysed by glutamate---cysteine ligase: gshA (MIM_c08820).
- L-Cysteine <=> Pyruvate. L-Cysteine + H2O <=> Hydrogen sulfide + Pyruvate + Ammonia (R00782, EC 4.4.1.13). Catalysed by cysteine-S-conjugate beta-lyase: metC1, metC2, metC3.
- 3-Sulfino-L-alanine => 3-Sulfinylpyruvate. 3-Sulfino-L-alanine + 2-Oxoglutarate <=> 3-Sulfinylpyruvate + L-Glutamate (R02619, EC 2.6.1.1). Catalysed by aspartate aminotransferase: MIM_c08450, aspC2 (MIM_c19960).
- Mercaptopyruvate => 3-Mercaptolactate. 3-Mercaptolactate + NAD+ <=> Mercaptopyruvate + NADH + H+ (R03104, EC 1.1.1.27). Catalysed by L-lactate dehydrogenase: ldh (MIM_c28780).
- Mercaptopyruvate => Pyruvate. Mercaptopyruvate + Thioredoxin <=> Hydrogen sulfide + Pyruvate + Thioredoxin disulfide (R03105, EC 2.8.1.2). Catalysed by thiosulfate/3-mercaptopyruvate sulfurtransferase: MIM_c02900.
- L-Cysteine <=> Mercaptopyruvate. L-Cysteine + 2-Oxoglutarate <=> Mercaptopyruvate + Glutamate (R00896, EC 2.6.1.1). Catalysed by aspartate aminotransferase: MIM_c08450, aspC2.
- L-Cysteate <=> 3-Sulfopyruvate. L-Cysteate + 2-Oxoglutarate <=> 3-Sulfopyruvate + L-Glutamate (R02433, EC 2.6.1.1). Catalysed by aspartate aminotransferase: MIM_c08450, aspC2.
- L-Cystine => Thiocysteine. L-Cystine + H2O <=> Pyruvate + Ammonia + Thiocysteine (R02408, EC 4.4.1.13). Catalysed by cysteine-S-conjugate beta-lyase: metC1, metC2, metC3.
- L-Serine => Dehydroalanine. L-Serine <=> Dehydroalanine + H2O (R00590, EC 4.3.1.17). Catalysed by L-serine dehydratase: sdaA (MIM_c22190); L-serine/L-threonine ammonia-lyase: MIM_c12890.
- O-Phospho-L-serine <=> 3-Phosphonooxypyruvate. O-Phospho-L-serine + 2-Oxoglutarate <=> 3-Phosphonooxypyruvate + L-Glutamate (R04173, EC 2.6.1.52). Catalysed by phosphoserine aminotransferase: serC (MIM_c22850).
- 3-Phosphonooxypyruvate <=> 3-Phospho-D-glycerate. 3-Phospho-D-glycerate + NAD+ <=> 3-Phosphonooxypyruvate + NADH + H+ (R01513, EC 1.1.1.95). Catalysed by D-3-phosphoglycerate dehydrogenase / 2-oxoglutarate reductase: serA1 (MIM_c00340), MIM_c19740, MIM_c35410, MIM_c36050, serA3 (MIM_c40590).
- O-Phospho-L-serine => L-Cysteine. O-Phospho-L-serine + Hydrogen sulfide <=> L-Cysteine + Orthophosphate (R07274, EC 2.5.1.47). Catalysed by cysteine synthase: cysK.
- O-Acetyl-L-serine => S-Sulfo-L-cysteine. O-Acetyl-L-serine + Thiosulfate <=> S-Sulfo-L-cysteine + Acetate (R03132, EC 2.5.1.144). Catalysed by S-sulfo-L-cysteine synthase (O-acetyl-L-serine-dependent): cysM (MIM_c22720).
- L-Methionine S-oxide => L-Methionine. L-Methionine + Thioredoxin disulfide + H2O <=> L-Methionine S-oxide + Thioredoxin (R02025, EC 1.8.4.14). Catalysed by L-methionine (R)-S-oxide reductase: MIM_c06590.
- (S)-3-Sulfolactate <=> 3-Sulfopyruvate. (S)-3-Sulfolactate + NAD+ <=> 3-Sulfopyruvate + NADH + H+ (R05693, EC 1.1.1.310). Catalysed by (S)-sulfolactate dehydrogenase: serA2 (MIM_c37610).
- (2R)-3-Sulfolactate <=> 3-Sulfopyruvate. (2R)-3-Sulfolactate + NAD+ <=> 3-Sulfopyruvate + NADH + H+ (R07136, EC 1.1.1.37). Catalysed by malate dehydrogenase: mdh2 (MIM_c13210).
- (2R)-3-Sulfolactate <=> 3-Sulfopyruvate. (2R)-3-Sulfolactate + NADP+ <=> 3-Sulfopyruvate + NADPH + H+ (R07137, EC 1.1.1.338). Catalysed by (2R)-3-sulfolactate dehydrogenase (NADP+): MIM_c39390.
- (2R)-3-Sulfolactate => HSO3- + Pyruvate. (2R)-3-Sulfolactate <=> Pyruvate + HSO3- (R07633, EC 4.4.1.24). Catalysed by (2R)-sulfolactate sulfo-lyase subunit alpha: MIM_c37580; (2R)-sulfolactate sulfo-lyase subunit beta: MIM_c37590.

[Modules complete in this genome]
- Cysteine biosynthesis, serine => cysteine (M00021)
